Glyoxylate cycle in Leifsonia aquatica

Class: Carbohydrate metabolism. Proteins placed by automatic annotation (unreviewed entries).

Sub-pathway: (S)-malate from isocitrate
Step 2 of 2: malate synthase (EC 2.3.3.9). Genes: FHX33_001658 (A0A7W4UVB8)
  glyoxylate + acetyl-CoA + H2O = (S)-malate + CoA + H(+) [RHEA:18181]
